A KEGG organism pathway
Organism: Chromohalobacter canadensis (Prokaryotes > Bacteria > other Gammaproteobacteria > Chromohalobacter)
Projected from a reference pathway through KEGG orthologs, so not all of it need apply to this organism.
Only part of this genome's gene assignments is listed here.

Reaction sequence 1 (genes listed for only part of it)
1. L-Lysine => 5-Aminopentanamide. Reaction R00449.
2. 5-Aminopentanamide => 5-Aminopentanoate. 5-Aminopentanamide + H2O <=> 5-Aminopentanoate + Ammonia (R02273, EC 3.5.1.30). Catalysed by 5-aminopentanamidase: SR908_05200.
3. 5-Aminopentanoate <=> 5-Oxopentanoate. 5-Aminopentanoate + 2-Oxoglutarate <=> 5-Oxopentanoate + L-Glutamate (R02274, EC 2.6.1.48). Catalysed by 5-aminovalerate/4-aminobutyrate aminotransferase: gabT (SR908_14135).
4. 5-Oxopentanoate <=> Glutarate. 5-Oxopentanoate + NAD+ + H2O <=> Glutarate + NADH + H+ (R02401, EC 1.2.1.20). Catalysed by succinate-semialdehyde dehydrogenase / glutarate-semialdehyde dehydrogenase: SR908_02180, SR908_06530, SR908_14140.
5. Glutarate + 2-Oxoglutarate => (S)-2-Hydroxyglutarate + Succinate. Reaction R12216.
6. (S)-2-Hydroxyglutarate => 2-Oxoglutarate. Reaction R12217.
7. From the product of step 4: Glutarate => Glutaryl-CoA. Reaction R13035.
8. Glutaryl-CoA => Crotonoyl-CoA. Reaction R02488.
9. Crotonoyl-CoA => (S)-3-Hydroxybutanoyl-CoA. (S)-3-Hydroxybutanoyl-CoA <=> Crotonoyl-CoA + H2O (R03026, EC 4.2.1.17). Catalysed by 3-hydroxyacyl-CoA dehydrogenase / enoyl-CoA hydratase / 3-hydroxybutyryl-CoA epimerase / enoyl-CoA isomerase: fadB (SR908_02710).
10. (S)-3-Hydroxybutanoyl-CoA <=> Acetoacetyl-CoA. (S)-3-Hydroxybutanoyl-CoA + NAD+ <=> Acetoacetyl-CoA + NADH + H+ (R01975, EC 1.1.1.35). Catalysed by 3-hydroxyacyl-CoA dehydrogenase / enoyl-CoA hydratase / 3-hydroxybutyryl-CoA epimerase / enoyl-CoA isomerase: fadB.
11. Acetoacetyl-CoA => Acetyl-CoA. 2 Acetyl-CoA <=> CoA + Acetoacetyl-CoA (R00238, EC 2.3.1.9). Catalysed by acetyl-CoA C-acetyltransferase: SR908_09105.

Further reactions
* L-Lysine <=> D-Lysine (R00460, EC 5.1.1.10). Catalysed by amino-acid racemase: SR908_07095.
* D-Lysine <=> 6-Amino-2-oxohexanoate (R13034). Catalysed by D-lysine oxidase: SR908_16145.
* 2-Oxoadipate => (R)-2-Hydroxyglutarate. 2-Oxoadipate + Oxygen <=> (R)-2-Hydroxyglutarate + CO2 (R13011, EC 1.13.11.93). Catalysed by 2-oxoadipate dioxygenase/decarboxylase: SR908_10800.
* [Dihydrolipoyllysine-residue succinyltransferase] S-glutaryldihydrolipoyllysine => Glutaryl-CoA. Glutaryl-CoA + Enzyme N6-(dihydrolipoyl)lysine <=> CoA + [Dihydrolipoyllysine-residue succinyltransferase] S-glutaryldihydrolipoyllysine (R02571, EC 2.3.1.61). Catalysed by 2-oxoglutarate dehydrogenase E2 component (dihydrolipoamide succinyltransferase): odhB (SR908_13755).
* Enzyme N6-(dihydrolipoyl)lysine => Enzyme N6-(lipoyl)lysine. Enzyme N6-(dihydrolipoyl)lysine + NAD+ <=> Enzyme N6-(lipoyl)lysine + NADH + H+ (R07618, EC 1.8.1.4). Catalysed by dihydrolipoyl dehydrogenase: lpdA (SR908_13760).
* 4-Trimethylammoniobutanal => 4-Trimethylammoniobutanoate. 4-Trimethylammoniobutanal + NAD+ + H2O <=> 4-Trimethylammoniobutanoate + NADH + H+ (R03283, EC 1.2.1.3). Catalysed by aldehyde dehydrogenase (NAD+): SR908_16015.
* 4-Trimethylammoniobutanoate => Carnitine. 4-Trimethylammoniobutanoate + 2-Oxoglutarate + Oxygen <=> Carnitine + Succinate + CO2 (R02397, EC 1.14.11.1). Catalysed by gamma-butyrobetaine dioxygenase: SR908_04770, SR908_10245.

Name of this pathway: Lysine degradation - Chromohalobacter canadensis
KEGG pathway ccag00310
Class: Metabolism > Amino acid metabolism
